A KEGG organism pathway
Organism: Rhodoferax saidenbachensis (Prokaryotes > Bacteria > Betaproteobacteria > Rhodoferax)
The steps and any description are KEGG's general ones. This genome's genes are matched to them by orthology.
Only part of this genome's gene assignments is listed here.

[Reactions]
2,3,2'3'-Tetrakis(3-hydroxytetradecanoyl)-D-glucosaminyl-1,6-beta-D-glucosamine 1,4'-bisphosphate => 3-Deoxy-D-manno-octulosonyl-lipid IV(A). 2,3,2'3'-Tetrakis(3-hydroxytetradecanoyl)-D-glucosaminyl-1,6-beta-D-glucosamine 1,4'-bisphosphate + CMP-3-deoxy-D-manno-octulosonate <=> 3-Deoxy-D-manno-octulosonyl-lipid IV(A) + CMP (R04658, EC 2.4.99.12). Catalysed by 3-deoxy-D-manno-octulosonic-acid transferase: RS694_05495.
3-Deoxy-D-manno-octulosonyl-lipid IV(A) => KDO2-lipid IVA. 3-Deoxy-D-manno-octulosonyl-lipid IV(A) + CMP-3-deoxy-D-manno-octulosonate <=> KDO2-lipid IVA + CMP (R05074, EC 2.4.99.13). Catalysed by 3-deoxy-D-manno-octulosonic-acid transferase: RS694_05495.
KDO2-lipid IVA => Lauroyl-KDO2-lipid IV(A). Dodecanoyl-[acyl-carrier protein] + KDO2-lipid IVA <=> Lauroyl-KDO2-lipid IV(A) + Acyl-carrier protein (R05146, EC 2.3.1.241). Catalysed by Kdo2-lipid IVA lauroyltransferase/acyltransferase: RS694_16420.
Octadecanoyl-[acyl-carrier protein] + H. pylori KDO2-lipid IVA <=> Stearoyl-KDO2-lipid IVA + Acyl-carrier protein (R12193, EC 2.3.1.-). Catalysed by Kdo2-lipid IVA lauroyltransferase/acyltransferase: RS694_16420.
3-Deoxy-D-manno-octulosonyl-lipid IV(A) + CMP-3-deoxy-D-manno-octulosonate <=> Di[3-deoxy-D-manno-octulosonyl]-lipid IV(A) + CMP (R06285, EC 2.4.99.13). Catalysed by 3-deoxy-D-manno-octulosonic-acid transferase: RS694_05495.

Name of this pathway: Lipopolysaccharide biosynthesis - Rhodoferax saidenbachensis
KEGG pathway rsb00540
Class: Metabolism > Glycan biosynthesis and metabolism
